Lipoprotein biosynthesis (diacylglyceryl transfer) in Motiliproteus coralliicola

Class: Protein modification. Proteins placed by automatic annotation (unreviewed entries).

Member: phosphatidylglycerol--prolipoprotein diacylglyceryl transferase (EC 2.5.1.145). Genes: lgt (DV711_18915, A0A369WAG3)
  L-cysteinyl-[prolipoprotein] + a 1,2-diacyl-sn-glycero-3-phospho-(1'-sn-glycerol) = an S-1,2-diacyl-sn-glyceryl-L-cysteinyl-[prolipoprotein] + sn-glycerol 1-phosphate + H(+) [RHEA:56712]
